Organism: Calamus simplicifolius
Source: MapMan bin assignment (PLAZA 5.0)

Genes assigned to this bin (22):
CALSI_Maker00005170, CALSI_Maker00008381, CALSI_Maker00010094, CALSI_Maker00010097, CALSI_Maker00011135, CALSI_Maker00013730, CALSI_Maker00013731, CALSI_Maker00016925, CALSI_Maker00016931, CALSI_Maker00016935, CALSI_Maker00018021, CALSI_Maker00024658, CALSI_Maker00029092, CALSI_Maker00031977, CALSI_Maker00032432, CALSI_Maker00034767, CALSI_Maker00035613, CALSI_Maker00036498, CALSI_Maker00036504, CALSI_Maker00036522, CALSI_Maker00036622, CALSI_Maker00037968

MapMan bin: Solute transport > carrier-mediated transport > ZIP family > metal cation transporter (ZIP)
Identifier: 24.2.11.1
Parent bin: Solute transport > carrier-mediated transport > ZIP family
